3-deoxy-D-manno-octulosonate biosynthesis in Arachidicoccus ginsenosidivorans

Class: Carbohydrate biosynthesis. Proteins placed by automatic annotation (unreviewed entries).

Sub-pathway: 3-deoxy-D-manno-octulosonate from D-ribulose 5-phosphate
Step 2 of 3: 3-deoxy-8-phosphooctulonate synthase (EC 2.5.1.55). Genes: FSB73_01025 (A0A5B8VJL6)
  D-arabinose 5-phosphate + phosphoenolpyruvate + H2O = 3-deoxy-alpha-D-manno-2-octulosonate-8-phosphate + phosphate [RHEA:14053]
